Pathway: Biosynthesis of siderophore group nonribosomal peptides - Gordonia sihwensis
KEGG pathway gsi01053
Organism: Gordonia sihwensis (Prokaryotes > Bacteria > Actinomycetota > Gordonia)
Derived from the reference map by orthology, which does not show that the pathway is active here.
Class: Metabolism > Metabolism of terpenoids and polyketides

Reactions:
Chorismate <=> Isochorismate (R01717, EC 5.4.4.2). Catalysed by isochorismate synthase: P5P27_16515.
2,3-Dihydroxybenzoate => Enterochelin. 6 ATP + 3 2,3-Dihydroxybenzoate + 3 L-Serine <=> Enterochelin + 6 AMP + 6 Diphosphate (R07644, EC 6.3.2.14). Catalysed by enterobactin synthetase component D / holo-[acyl-carrier protein] synthase: P5P27_07850.
Isochorismate => Salicylate. Isochorismate <=> Salicylate + Pyruvate (R06602, EC 4.2.99.21). Catalysed by salicylate synthetase: P5P27_16915.

Other genes on the map:
P5P27_16920: AMP-binding protein [K04787; EC 6.3.2.-]
P5P27_16910: amino acid adenylation domain-containing protein [K04788]
P5P27_16875: amino acid adenylation domain-containing protein [K04789]
P5P27_16890: polyketide synthase [K04790]
P5P27_16885: SDR family NAD(P)-dependent oxidoreductase [K04791]
P5P27_16870: amino acid adenylation domain-containing protein [K04792]
P5P27_16905: SidA/IucD/PvdA family monooxygenase [K04793]
